Pathway: beta-Lactam resistance - Lawsonia intracellularis N343
KEGG pathway lir01501
Organism: Lawsonia intracellularis N343 (Prokaryotes > Bacteria > Thermodesulfobacteriota > Lawsonia)
Derived from the reference map by orthology, which does not show that the pathway is active here.
Class: Human Diseases > Drug resistance: antimicrobial

Interactions and regulation (reference wiring, genes placed by orthology):
  Key: -> activation, -| inhibition, => induced expression, =| repressed expression, --- binding, -+- dissociation, ..> indirect effect, -/- lost interaction, ... state change.
  beta-Lactam antibiotics -| LAW_00360 [mrcA]; LAW_00410 [mrdA]; LAW_01140 [ftsI]; the complex of LAW_01030 [acrB] + LAW_01029 [acrA] + LAW_01031 [oprM]

Genes:
  LAW_01029: RND efflux transporter MFP subunit [K03585]
  LAW_01030: RND efflux system inner membrane transporter [K18138]
  LAW_01031: RND efflux system protein outer membrane lipoprotein [K18139]
  LAW_00360: penicillin-binding protein [K05366; EC 2.4.99.28, 3.4.16.4]
  LAW_00410: penicillin-binding protein 2 [K05515; EC 3.4.16.4]
  LAW_01140: penicillin binding transpeptidase domain-containing protein [K03587; EC 3.4.16.4]
